Pathway: Biotin metabolism - Corynebacterium humireducens
KEGG pathway chm00780
Organism: Corynebacterium humireducens (Prokaryotes > Bacteria > Actinomycetota > Corynebacterium)
Genes are placed on KEGG's reference pathway by orthology. The organism may not use every step.
Class: Metabolism > Metabolism of cofactors and vitamins

Biotin biosynthesis, pimeloyl-ACP/CoA => biotin (module M00123, partly present):
1. Pimeloyl-[acyl-carrier protein] => 8-Amino-7-oxononanoate. Reaction R10124. No gene is listed for this step.
2. New starting compound: Pimeloyl-CoA => 8-Amino-7-oxononanoate. Reaction R03210. No gene is listed for this step.
3. 8-Amino-7-oxononanoate => 7,8-Diaminononanoate. S-Adenosyl-L-methionine + 8-Amino-7-oxononanoate <=> S-Adenosyl-4-methylthio-2-oxobutanoate + 7,8-Diaminononanoate (R03231, EC 2.6.1.62). Catalysed by adenosylmethionine---8-amino-7-oxononanoate aminotransferase: B842_06340.
4. 7,8-Diaminononanoate => Dethiobiotin. ATP + 7,8-Diaminononanoate + CO2 <=> ADP + Orthophosphate + Dethiobiotin (R03182, EC 6.3.3.3). Catalysed by dethiobiotin synthetase: bioD (B842_06345).
5. Dethiobiotin => Biotin. Dethiobiotin + Sulfur donor + 2 S-Adenosyl-L-methionine + 2 e- + 2 H+ <=> Biotin + 2 L-Methionine + 2 5'-Deoxyadenosine (R01078, EC 2.8.1.6). Catalysed by biotin synthase: B842_00235.

Further reactions:
3-Ketoglutaryl-[acp] methyl ester => 3-Hydroxyglutaryl-[acp] methyl ester. 3-Ketoglutaryl-[acp] methyl ester + NADPH + H+ <=> 3-Hydroxyglutaryl-[acp] methyl ester + NADP+ (R10116, EC 1.1.1.100). Catalysed by 3-oxoacyl-[acyl-carrier protein] reductase: B842_10215, B842_10415.
3-Ketopimeloyl-[acp] methyl ester => 3-Hydroxypimeloyl-[acp] methyl ester. 3-Ketopimeloyl-[acp] methyl ester + NADPH + H+ <=> 3-Hydroxypimeloyl-[acp] methyl ester + NADP+ (R10120, EC 1.1.1.100). Catalysed by 3-oxoacyl-[acyl-carrier protein] reductase: B842_10215, B842_10415.
8-Amino-7-(carboxyamino)nonanoate => Dethiobiotin. 8-Amino-7-(carboxyamino)nonanoate + ATP <=> Dethiobiotin + ADP + Orthophosphate (R12934, EC 6.3.3.3). Catalysed by dethiobiotin synthetase: bioD.
Biotin => Biotinyl-5'-AMP. ATP + Biotin <=> Diphosphate + Biotinyl-5'-AMP (R01074, EC 6.3.4.15). Catalysed by BirA family transcriptional regulator, biotin operon repressor / biotin---[acetyl-CoA-carboxylase] ligase: B842_02605.
Biotinyl-5'-AMP => Holo-[carboxylase]. Biotinyl-5'-AMP + Apo-[carboxylase] <=> AMP + Holo-[carboxylase] (R05145, EC 6.3.4.15). Catalysed by BirA family transcriptional regulator, biotin operon repressor / biotin---[acetyl-CoA-carboxylase] ligase: B842_02605.
